RNA biosynthesis > RNA polymerase II-dependent transcription > transcription initiation > basal transcription factor (TFIIb)
Zea mays, MapMan bin assignment (PLAZA 5.0)

Identifier: 15.3.3.2
Parent bin: RNA biosynthesis > RNA polymerase II-dependent transcription > transcription initiation

Genes assigned to this bin (1):
- LOC100283348 (transcription initiation factor IIB)
